Organism: Oryza sativa Japonica Group. Proteins placed by automatic annotation (unreviewed entries).

Member: trehalose-phosphatase (EC 3.1.3.12). Genes: Os04g0554000 (A0A0N7KJH2), Os02g0661100 (A0A0P0VMK5), Os03g0386500 (A0A0P0VY83), Os05g0128900 (A0A0P0WHK2), Os06g0222100 (A0A0P0WU42), Os12g0505800 (A0A0P0YAF6)
  alpha,alpha-trehalose 6-phosphate + H2O = alpha,alpha-trehalose + phosphate [RHEA:23420]

Pathway: trehalose biosynthesis (glycan biosynthesis) in Oryza sativa Japonica Group.
